# Protein modification > glycosylation > N-linked glycosylation > DPMS dolichol-phosphate-mannose synthase complex > membrane-anchor component DPMS3

Organism: Vanilla planifolia
Source: MapMan bin assignment (PLAZA 5.0)

Genes assigned to this bin (1):
- HPP92_023706

Identifier: 18.1.1.2.3
Parent bin: Protein modification > glycosylation > N-linked glycosylation > DPMS dolichol-phosphate-mannose synthase complex
